Organism: Homo sapiens
Evidence: text mining, prediction, high-throughput screens or automatic expansion of pathway diagrams; not curated as such by hand

Text-mined or predicted regulation:
Transcription factors without a cited paper, each regulates transcription of [this gene product]: E2F1, EGR1, ESR1, MITF, STAT1, TFAP2C [PAZAR, DoRothEA confidence D]; E2F4, ETS1 [ARACNe-GTEx, PAZAR, DoRothEA confidence D]; NRF1, SRF [ENCODE-proximal]

Target: MLST8
Identifier: Q9BVC4
Protein name: Target of rapamycin complex subunit LST8